# LRIG2
Organism: Pan troglodytes

Receptors in cell-cell communication lists:
- EGFR: listed by ConnectomeDB2025; inferred from the human pair; PMID 25353163
- PDGFRB: listed by ConnectomeDB2025; inferred from the human pair; PMID 30015847